L-histidine biosynthesis in Fructobacillus ficulneus

Class: Amino-acid biosynthesis. Proteins placed by automatic annotation (unreviewed entries).

Sub-pathway: L-histidine from 5-phospho-alpha-D-ribose 1-diphosphate
Step 1 of 9: ATP phosphoribosyltransferase (EC 2.4.2.17). Genes: hisG (FFIC_231190, A0A0K8MGP2)
  1-(5-phospho-beta-D-ribosyl)-ATP + diphosphate = 5-phospho-alpha-D-ribose 1-diphosphate + ATP [RHEA:18473]
Step 2 of 9: phosphoribosyl-ATP diphosphatase (EC 3.6.1.31). Genes: hisE (FFIC_231260, A0A0K8MIE1)
  1-(5-phospho-beta-D-ribosyl)-ATP + H2O = 1-(5-phospho-beta-D-ribosyl)-5'-AMP + diphosphate + H(+) [RHEA:22828]
Step 3 of 9: phosphoribosyl-AMP cyclohydrolase (EC 3.5.4.19); phosphoribosyl-ATP diphosphatase (EC 3.6.1.31). Genes: hisI (FFIC_231250, A0A0K8MHI0)
  1-(5-phospho-beta-D-ribosyl)-5'-AMP + H2O = 1-(5-phospho-beta-D-ribosyl)-5-[(5-phospho-beta-D-ribosylamino)methylideneamino]imidazole-4-carboxamide [RHEA:20049]
  1-(5-phospho-beta-D-ribosyl)-ATP + H2O = 1-(5-phospho-beta-D-ribosyl)-5'-AMP + diphosphate + H(+) [RHEA:22828]
Step 4 of 9: 1-(5-phosphoribosyl)-5-[(5-phosphoribosylamino)methylideneamino]imidazole-4-carboxamide isomerase (EC 5.3.1.16). Genes: hisA (FFIC_231230, A0A0K8MGF3)
  1-(5-phospho-beta-D-ribosyl)-5-[(5-phospho-beta-D-ribosylamino)methylideneamino]imidazole-4-carboxamide = 5-[(5-phospho-1-deoxy-D-ribulos-1-ylimino)methylamino]-1-(5-phospho-beta-D-ribosyl)imidazole-4-carboxamide [RHEA:15469]
Step 5 of 9: imidazole glycerol-phosphate synthase (EC 4.3.2.10). Genes: hisF (FFIC_231240, A0A0K8MGP8)
  5-[(5-phospho-1-deoxy-D-ribulos-1-ylimino)methylamino]-1-(5-phospho-beta-D-ribosyl)imidazole-4-carboxamide + L-glutamine = D-erythro-1-(imidazol-4-yl)glycerol 3-phosphate + 5-amino-1-(5-phospho-beta-D-ribosyl)imidazole-4-carboxamide + L-glutamate + H(+) [RHEA:24793]
Step 5 of 9: imidazole glycerol-phosphate synthase (EC 4.3.2.10); glutaminase (EC 3.5.1.2). Genes: hisH (FFIC_231220, A0A0K8MGH2)
  5-[(5-phospho-1-deoxy-D-ribulos-1-ylimino)methylamino]-1-(5-phospho-beta-D-ribosyl)imidazole-4-carboxamide + L-glutamine = D-erythro-1-(imidazol-4-yl)glycerol 3-phosphate + 5-amino-1-(5-phospho-beta-D-ribosyl)imidazole-4-carboxamide + L-glutamate + H(+) [RHEA:24793]
  L-glutamine + H2O = L-glutamate + NH4(+) [RHEA:15889]
Step 6 of 9: imidazoleglycerol-phosphate dehydratase (EC 4.2.1.19). Genes: hisB (FFIC_231210, A0A0K8MID9)
  D-erythro-1-(imidazol-4-yl)glycerol 3-phosphate = 3-(imidazol-4-yl)-2-oxopropyl phosphate + H2O [RHEA:11040]
Step 7 of 9: histidinol-phosphate transaminase (EC 2.6.1.9). Genes: hisC (FFIC_231270, A0A0K8MGH7)
  L-histidinol phosphate + 2-oxoglutarate = 3-(imidazol-4-yl)-2-oxopropyl phosphate + L-glutamate [RHEA:23744]
Step 8 of 9: histidinol-phosphatase (EC 3.1.3.15). Genes: FFIC_231180 (A0A0K8MGE8)
  L-histidinol phosphate + H2O = L-histidinol + phosphate [RHEA:14465]
